L-tryptophan degradation via kynurenine pathway in Alloacidobacterium dinghuense

Class: Amino-acid degradation. Proteins placed by automatic annotation (unreviewed entries).

Sub-pathway: L-kynurenine from L-tryptophan
Step 1 of 2: tryptophan 2,3-dioxygenase (EC 1.13.11.11). Genes: kynA (H7849_11570, A0A7G8BPJ6)
  L-tryptophan + O2 = N-formyl-L-kynurenine [RHEA:24536]
